Hydrolases: acting on ether bonds (EC 3.3) in the metabolic network seed_Seed208964_1 of Pseudomonas aeruginosa (strain ATCC 15692 / DSM 22644 / CIP 104116 / JCM 14847 / LMG 12228 / 1C / PRS 101 / PAO1)

- Isochorismate pyruvate-hydrolase (rxn02177): isochorismate + H2O => (2S,3S)-2,3-dihydroxy-2,3-dihydrobenzoate + pyruvate [cytoplasm]. Genes: peg.1678 or peg.3066 or peg.3845. EC 3.3.2.1
